Regulation of seed germination and coleoptile growth under submergence and normal gravity environment

Organism: Triticum aestivum
Source: Plant Reactome R-TAE-9826782; GO: gravitropism (GO:0009630)

Inferred computationally, by protein orthology, from the curated rice pathway; names of forms and residue numbers follow that pathway's proteins.

Parent pathway: Gravitropism under normal or artificial gravity environments

Steps (the source gives no order; links and order are inferred where one step's product is used by another):

Step 1: Expression of OSTCP18
Outputs: Homologues of OSTCP18
Compartment: nucleoplasm
Where:
  Homologues of OSTCP18 = any of TraesCS1D02G335300, TraesCS1A02G332600, TraesCS1B02G346300
Leads to: step 2

Step 2: Expression of OSERF32
Outputs: Homologues of OSERF32
Compartment: nucleoplasm
Activated by: Homologues of OSTCP18
Where:
  Homologues of OSERF32 = any of LOC123130768, LOC123141621, LOC123134309
Leads to: step 20

Step 3: Expression of EREBP129
Outputs: Homologues of EREBP129
Compartment: nucleoplasm
Where:
  Homologues of EREBP129 = any of EREBP129 (LOC123060013), EREBP129 (TraesCSU02G227200), EREBP129 (LOC123064648), EREBP129 (LOC123068485), EREBP129 (LOC123073856), EREBP129 (LOC123076984), EREBP129 (LOC123064650)
Leads to: step 8

Step 4: Expression of OSERF103
Outputs: LOC123134589
Compartment: nucleoplasm
Leads to: step 18

Step 5: Expression of OSH1
Outputs: Homologues of OSH1
Compartment: nucleoplasm
Where:
  Homologues of OSH1 = any of LOC100270650, LOC542849, TraesCS4B02G057900
Leads to: step 20

Step 6: Expression of OSH15
Outputs: Homologues of OSH15
Compartment: nucleoplasm
Where:
  Homologues of OSH15 = any of OSH15 (LOC123188905), OSH15 (TraesCS2B02G268200), OSH15 (LOC123052900)
Leads to: step 8

Step 7: Expression of PCF8
Outputs: Homologues of PCF8
Compartment: nucleoplasm
Where:
  Homologues of PCF8 = any of PCF8 (LOC123119296), PCF8 (LOC123110254), PCF8 (TraesCS5A02G031900)
Leads to: step 8

Step 8: Expression of OSH71
Outputs: Homologues of OSH71
Compartment: nucleoplasm
Activated by: Homologues of EREBP129 | Homologues of PCF8 | Homologues of OSH15 | Homologues of OSH71
Where:
  Homologues of OSH71 = any of OSH71 (LOC123189785), OSH71 (LOC123110102), OSH71 (LOC100270665), OSH71 (LOC123180294), OSH71 (LOC123180293), OSH71 (LOC123110107)

Step 9: Expression of OSWRKY1
Outputs: Homologues of OSWRKY1
Compartment: nucleoplasm
Where:
  Homologues of OSWRKY1 = any of LOC123060897, TraesCS3D02G173300, LOC123069510
Leads to: step 20

Step 10: Expression of OSWRKY24
Outputs: Homologues of OSWRKY24
Compartment: nucleoplasm
Where:
  Homologues of OSWRKY24 = any of LOC123079611, LOC123071253, LOC123062465
Leads to: step 20

Step 11: Expression of OSWRKY71
Outputs: Homologues of OSWRKY71
Compartment: nucleoplasm
Where:
  Homologues of OSWRKY71 = any of LOC100192166, LOC100049023, LOC101290636
Leads to: step 20

Step 12: Expression of OSWRKY31
Outputs: Homologues of OSWRKY31
Compartment: nucleoplasm
Where:
  Homologues of OSWRKY31 = any of TraesCS4A02G128100, LOC100192159, LOC123097614
Leads to: step 20

Step 13: Expression of OSWRKY70
Outputs: Homologues of OSWRKY70
Compartment: nucleoplasm
Where:
  Homologues of OSWRKY70 = any of LOC123059977, LOC123136873, LOC123182356
Leads to: step 20

Step 14: Expression of OSWRKY74
Outputs: Homologues of OSWRKY74
Compartment: nucleoplasm
Where:
  Homologues of OSWRKY74 = any of LOC100037599, LOC123103519, LOC123121289, LOC123111735, LOC123111736, LOC123103520
Leads to: step 20

Step 15: Expression of RERJ1
Outputs: Homologues of RERJ1
Compartment: nucleoplasm
Where:
  Homologues of RERJ1 = any of RERJ1 (LOC123053034), RERJ1 (LOC123045198), RERJ1 (LOC123188944)
Leads to: step 16

Step 16: RERJ1 homodimerization
Inputs: 2 Homologues of RERJ1
Outputs: RERJ1 homodimer
Compartment: nucleoplasm
Where:
  RERJ1 homodimer = complex of 2 Homologues of RERJ1

Step 17: Expression of OSERF61
Outputs: Homologues of OSERF61
Compartment: nucleoplasm
Where:
  Homologues of OSERF61 = any of LOC123139074, LOC123092314, LOC123169328
Leads to: step 18

Step 18: Expression of OSERF67
Outputs: Homologues of OSERF67
Compartment: nucleoplasm
Activated by: Homologues of OSERF67 | LOC123134589 | Homologues of OSERF61
Where:
  Homologues of OSERF67 = any of LOC123187507, LOC123048724, LOC123043717

Step 19: Expression of NAC77
Outputs: Homologues of NAC77
Compartment: nucleoplasm
Where:
  Homologues of NAC77 = any of NAC77 (LOC123124598), NAC77 (LOC123106857), NAC77 (LOC123115964)
Leads to: step 20

Step 20: Expression of OSBBX6
Outputs: Homologues of OsBBX6
Compartment: nucleoplasm
Activated by: Homologues of OSERF32 | Homologues of DREB1G | Homologues of OSH1 | Homologues of NAC77 | Homologues of OSWRKY1 | Homologues of OSWRKY24 | Homologues of OSWRKY31 | Homologues of OSWRKY70 | Homologues of OSWRKY71 | Homologues of OSWRKY74
Where:
  Homologues of OsBBX6 = any of LOC123134349, LOC123141576, LOC123130725
  Homologues of DREB1G = any of DREB1G (LOC123130790), DREB1G (LOC123134285), DREB1G (LOC123141644)

Step 21: LAZY1-BRXL complex formation
Inputs: Homologues of LAZY1 + Homologues of OsBRXL1
Outputs: LAZY1-BRXL1/4
Compartment: plasma membrane
Where:
  Homologues of LAZY1 = any of LAZY1 (LOC123131439), LAZY1 (LOC123140061), LAZY1 (LOC123146319)
  Homologues of OsBRXL1 = any of OsBRXL1 (LOC123128102), OsBRXL1 (LOC123145191), OsBRXL1 (LOC123137889)
  LAZY1-BRXL1/4 = complex of Homologues of LAZY1, Homologues of OsBRXL1
Leads to: step 22

Step 22: Localization of LAZY1 in the nucleus
Inputs: LAZY1-BRXL1/4 [plasma membrane]
Outputs: Homologues of LAZY1 [nucleoplasm] + Homologues of OsBRXL1 [cytosol]

Step 23: Expression of OsHyPRP16
Outputs: Homologues of OsHyPRP16
Compartment: nucleoplasm
Where:
  Homologues of OsHyPRP16 = any of LOC123190205, LOC123046467, TraesCS7A02G024100, LOC123054316, TraesCS7D02G020000, TraesCS2D02G422800

Step 24: Expression of OsJMJ-C4
Outputs: Homologues of OsJMJ-C4
Compartment: nucleoplasm
Where:
  Homologues of OsJMJ-C4 = any of TraesCS1B02G124400, LOC123039062, TraesCS1D02G107800

Step 25: Expression of DCA1
Outputs: Homologues of DCA1
Compartment: nucleoplasm
Where:
  Homologues of DCA1 = any of TraesCS1D02G142100, LOC123119530, LOC123044691

Step 26: Expression of Os01g0159300
Outputs: Homologues of Os01g0159300
Compartment: nucleoplasm
Where:
  Homologues of Os01g0159300 = any of TraesCS3A02G103000, LOC123068871, LOC123077394

Step 27: Expression of Os02g0646200
Outputs: Homologues of OsBBX6
Compartment: nucleoplasm

Step 28: Expression of Os02g0713700
Outputs: Homologues of Os02g0713700
Compartment: nucleoplasm
Where:
  Homologues of Os02g0713700 = any of LOC123145270, LOC123137983, TraesCS6A02G277700

Step 29: Expression of NH5
Outputs: Homologues of NH5
Compartment: nucleoplasm
Where:
  Homologues of NH5 = any of NH5 (LOC123103056), NH5 (LOC123111232), NH5 (LOC123120298)

Step 30: Expression of OSERF20
Outputs: Homologues of OSERF20
Compartment: nucleoplasm
Where:
  Homologues of OSERF20 = any of LOC123145086, TraesCS6A02G256600, TraesCS6B02G268700

Step 31: Expression of OSCOL16
Outputs: Homologues of OSCOL16
Compartment: nucleoplasm
Where:
  Homologues of OSCOL16 = any of TraesCS7A02G206200, LOC123160590, LOC123167405

Step 32: Expression of OSMYB2
Outputs: Homologues of OSMYB2
Compartment: nucleoplasm
Where:
  Homologues of OSMYB2 = any of LOC100873104, LOC123099952, LOC123094869

Step 33: Expression of OSMYB2P-1
Outputs: Homologues of OSMYB2P-1
Compartment: nucleoplasm
Where:
  Homologues of OSMYB2P-1 = any of LOC123180363, LOC123110998, LOC123190562

Step 34: Expression of HOX12
Outputs: Homologues of HOX12/ OsGT1
Compartment: nucleoplasm
Where:
  Homologues of HOX12/ OsGT1 = any of HOX12/ OsGT1 (LOC123095118), HOX12/ OsGT1 (LOC123081684), HOX12/ OsGT1 (LOC123098382)

Step 35: Expression of LAZY 1
Outputs: Homologues of LAZY1
Compartment: nucleoplasm
Activated by: Homologues of HSFA2D
Where:
  Homologues of HSFA2D = any of HSFA2D (TraesCS4A02G027700), HSFA2D (TraesCS4D02G276500), HSFA2D (TraesCS4B02G278100)

Step 36: Expression of OSMPH1
Outputs: Homologues of OSMPH1
Compartment: nucleoplasm
Where:
  Homologues of OSMPH1 = any of OSMPH1 (LOC123154521), OSMPH1 (LOC123170328), OSMPH1 (LOC123160869), OSMPH1 (LOC123149139), OSMPH1 (LOC123154519), OSMPH1 (TraesCS7B02G372100), OSMPH1 (TraesCS7D02G457500), OSMPH1 (LOC123170050), OSMPH1 (LOC123162140), OSMPH1 (LOC123170051)

Step 37: Expression of OSMYB55
Outputs: Homologues of OSMYB55/OsPL
Compartment: nucleoplasm
Where:
  Homologues of OSMYB55/OsPL = any of LOC123097941, LOC123182967, LOC123180846

Step 38: Expression of OsbHLH96
Outputs: Homologues of OsbHLH96
Compartment: nucleoplasm
Where:
  Homologues of OsbHLH96 = any of LOC123093443, LOC123098719, LOC123088090

Step 39: Expression of OsYABBY6
Outputs: Homologues of OsYABBY6
Compartment: nucleoplasm
Where:
  Homologues of OsYABBY6 = any of OsYABBY6 (LOC123110194), OsYABBY6 (LOC123119240), OsYABBY6 (LOC123102075)

Genes (132): LOC100037599, LOC100049023, LOC100192159, LOC100192166, LOC100270650, LOC100270665, LOC100873104, LOC101290636, LOC123039062, LOC123043717, LOC123044691, LOC123045198, LOC123046467, LOC123048724, LOC123052900, LOC123053034, LOC123054316, LOC123059977, LOC123060013, LOC123060897, LOC123062465, LOC123064648, LOC123064650, LOC123068485, LOC123068871, LOC123069510, LOC123071253, LOC123073856, LOC123076984, LOC123077394, LOC123079611, LOC123081684, LOC123088090, LOC123092314, LOC123093443, LOC123094869, LOC123095118, LOC123097614, LOC123097941, LOC123098382, LOC123098719, LOC123099952, LOC123102075, LOC123103056, LOC123103519, LOC123103520, LOC123106857, LOC123110102, LOC123110107, LOC123110194, LOC123110254, LOC123110998, LOC123111232, LOC123111735, LOC123111736, LOC123115964, LOC123119240, LOC123119296, LOC123119530, LOC123120298, LOC123121289, LOC123124598, LOC123128102, LOC123130725, LOC123130768, LOC123130790, LOC123131439, LOC123134285, LOC123134309, LOC123134349, LOC123134589, LOC123136873, LOC123137889, LOC123137983, LOC123139074, LOC123140061, LOC123141576, LOC123141621, LOC123141644, LOC123145086, LOC123145191, LOC123145270, LOC123146319, LOC123149139, LOC123154519, LOC123154521, LOC123160590, LOC123160869, LOC123162140, LOC123167405, LOC123169328, LOC123170050, LOC123170051, LOC123170328, LOC123180293, LOC123180294, LOC123180363, LOC123180846, LOC123182356, LOC123182967, LOC123187507, LOC123188905, LOC123188944, LOC123189785, LOC123190205, LOC123190562, LOC542849, TraesCS1A02G332600, TraesCS1B02G124400, TraesCS1B02G346300, TraesCS1D02G107800, TraesCS1D02G142100, TraesCS1D02G335300, TraesCS2B02G268200, TraesCS2D02G422800, TraesCS3A02G103000, TraesCS3D02G173300, TraesCS4A02G027700, TraesCS4A02G128100, TraesCS4B02G057900, TraesCS4B02G278100, TraesCS4D02G276500, TraesCS5A02G031900, TraesCS6A02G256600, TraesCS6A02G277700, TraesCS6B02G268700, TraesCS7A02G024100, TraesCS7A02G206200, TraesCS7B02G372100, TraesCS7D02G020000, TraesCS7D02G457500, TraesCSU02G227200